A KEGG organism pathway
Organism: Austrofundulus limnaeus (annual killifish) (Eukaryotes > Animals > Fishes > other Teleostei) (part 2 of 2)
Derived from the reference map by orthology, which does not show that the pathway is active here.

## Genes
* chrna11 (106520877): nicotinic acetylcholine receptor alpha-7 [K04809]
* chrna9a (106520889): neuronal acetylcholine receptor subunit alpha-9 [K04810]
* gpr83 (106520901): probable G-protein coupled receptor 83 [K04210]
* 106520919: D(1) dopamine receptor-like [K04144]
* htr5ab (106521000): 5-hydroxytryptamine receptor 5A [K04161]
* grik5 (106521027): glutamate receptor ionotropic, kainate 5 [K05205]
* adra2a (106521089): alpha-2A adrenergic receptor [K04138]
* pth2 (106521216): tuberoinfundibular peptide of 39 residues [K23143]
* gabrg1 (106521221): gamma-aminobutyric acid receptor subunit gamma [K05186]
* gabra2a (106521222): gamma-aminobutyric acid receptor subunit alpha [K05175]
* oprl1 (106521328): nociceptin receptor [K04216]
* pth3r (106521385): parathyroid hormone/parathyroid hormone-related peptide receptor-like isoform X1 [K04585]
* npy4r (106521454): neuropeptide Y receptor type 4-like [K04206]
* p2ry2.1 (106521467): P2Y purinoceptor 2 [K04269]
* p2ry6 (106521469): P2Y purinoceptor 6 [K04272]
* gria4a (106521480): glutamate receptor 4 isoform X1 [K05200]
* chrna10a (106521518): nicotinic acetylcholine receptor alpha-10 [K04811]
* lepr (106521649): leptin receptor isoform X1 [K05062]
* p2rx2 (106521654): P2X purinoceptor 2 [K05216]
* grm8a (106521761): LOW QUALITY PROTEIN: metabotropic glutamate receptor 8-like isoform X1 [K04610]
* prl2 (106521831): prolactin [K05439]
* p2rx7 (106521874): P2X purinoceptor 7 [K05220]
* 106521907: D(1) dopamine receptor-like [K04144]
* adrb2a (106521922): beta-2 adrenergic receptor-like [K04142]
* tacr1a (106521942): substance-P receptor-like [K04222]
* htr1b (106521963): 5-hydroxytryptamine receptor 1B-like [K04153]
* cga (106521971): glycoprotein hormones alpha chain isoform X1 [K08522]
* crhr1 (106521999): corticotropin-releasing factor receptor 1 isoform X1 [K04578]
* 106522003: cannabinoid receptor type 1B-like [K04277]
* 106522020: gamma-aminobutyric acid receptor subunit rho [K05190]
* 106522108: lysophosphatidic acid receptor 6-like [K04273]
* htr1d (106522137): 5-hydroxytryptamine receptor 1D-like [K04153]
* lpar5b (106522138): lysophosphatidic acid receptor 6-like [K04273]
* c5ar1 (106522175): C5a anaphylatoxin chemotactic receptor 1-like isoform X1 [K04010]
* 106522181: thyrotropin receptor-like [K04249]
* mc4r (106522285): melanocortin receptor 4-like [K04202]
* 106522314: vasoactive intestinal polypeptide receptor 2-like [K04590]
* calcrl2 (106522381): calcitonin gene-related peptide type 1 receptor-like [K04577]
* chrna4b (106522389): nicotinic acetylcholine receptor alpha-4 [K04806]
* htr6 (106522395): 5-hydroxytryptamine receptor 6 [K04162]
* chrm5b (106522438): muscarinic acetylcholine receptor M5 [K04133]
* sst3b (106522473): somatostatin receptor type 5-like [K04219]
* uts2r4 (106522479): urotensin-2 receptor-like [K04241]
* pnoca (106522536): prepronociceptin [K25696]
* 106522656: cortistatin [K05238]
* 106522675: endothelin-3 [K05227]
* lpar2b (106522697): lysophosphatidic acid receptor 2-like isoform X1 [K04291]
* 106522720: neuropeptide FF receptor 1-like [K08375]
* 106522754: transient receptor potential cation channel subfamily V member 1 [K05222]
* trh (106522813): thyrotropin releasing hormone [K05253]
* 106522891: metabotropic glutamate receptor 6-like [K04608]
* 106522957: thyrotropin-releasing hormone receptor-like [K04282]
* cnr2 (106523053): cannabinoid receptor 2-like [K04278]
* gabrb4 (106523114): gamma-aminobutyric acid receptor subunit theta [K05192]
* gabra3 (106523115): gamma-aminobutyric acid receptor subunit alpha [K05175]
* 106523216: trypsin-3-like [K01312; EC 3.4.21.4]
* 106523235: trypsin-3-like [K01312; EC 3.4.21.4]
* grm7 (106523336): metabotropic glutamate receptor 7-like [K04609]
* aplnr2 (106523406): apelin receptor B-like [K04174]
* 106523434: glucocorticoid receptor-like isoform X1 [K05771]
* avpr2l (106523524): vasopressin V1a receptor-like [K04228]
* fshb (106523543): follitropin subunit beta [K05250]
* gnrh2 (106523583): progonadoliberin-2 [K05252]
* 106523603: proopiomelanocortin [K05228]
* 106523627: P2Y purinoceptor 1-like [K04270]
* parietopsin (106523654): uncharacterized protein LOC106523654 [K04145]
* hcrtr2 (106523724): orexin receptor type 2 [K04239]
* 106523742: trypsin-like isoform X1 [K01312; EC 3.4.21.4]
* 106523743: trypsin-2-like [K01312; EC 3.4.21.4]
* 106523744: trypsin-2-like [K01312; EC 3.4.21.4]
* 106523913: glycine receptor alpha-1 [K05193]
* cckbrb (106523930): cholecystokinin receptor-like [K04194]
* grpr (106523949): gastrin-releasing peptide receptor [K04169]
* adrb2b (106524031): beta-2 adrenergic receptor-like [K04142]
* 106524063: opioid growth factor receptor [K27951]
* oprd1b (106524153): delta-type opioid receptor-like isoform X1 [K04213]
* 106524161: endothelin-2 [K16367]
* 106524204: pituitary adenylate cyclase-activating polypeptide type I receptor-like [K04587]
* ghrhrb (106524205): pituitary adenylate cyclase-activating polypeptide type I receptor-like [K04589]
* nmbr (106524210): neuromedin-B receptor [K04168]
* 106524225: 5-hydroxytryptamine receptor 1B-like [K04153]
* 106524272: putative gonadotropin-releasing hormone II receptor [K04280]
* npy8ar (106524407): neuropeptide Y receptor type 1-like [K04204]
* adcyap1b (106524517): pituitary adenylate cyclase-activating polypeptide [K05262]
* oprk1 (106524525): delta-type opioid receptor-like [K04214]
* glra2 (106524748): glycine receptor subunit alpha-2 isoform X1 [K05194]
* 106524753: galanin receptor type 1-like [K04230]
* 106524760: endothelin B receptor-like [K04198]
* prlh (106524790): prolactin-releasing peptide [K05269]
* p2ry8 (106524829): P2Y purinoceptor 8 [K08386]
* iapp (106524865): islet amyloid polypeptide [K08039]
* drd1b (106524941): D(1A) dopamine receptor [K04144]
* tac3a (106524969): tachykinin-3 isoform X1 [K05240]
* 106524979: glycoprotein hormone beta-5 [K25484]
* gpha2 (106524980): glycoprotein hormone alpha-2 [K25483]
* s1pr1 (106525065): sphingosine 1-phosphate receptor 1 [K04288]
* htr7 (106525095): 5-hydroxytryptamine receptor 7 [K04163]
* tshr (106525133): thyrotropin receptor-like [K04249]
* avpr2aa (106525159): vasopressin V2 receptor isoform X1 [K04228]
* chrna2b (106525286): neuronal acetylcholine receptor subunit alpha-2 [K04804]
* adra2c (106525354): alpha-2C adrenergic receptor [K04140]
* p2rx1 (106525389): P2X purinoceptor 1 isoform X1 [K05215]
* adora2b (106525392): adenosine receptor A2b [K04267]
* p2rx5 (106525400): P2X purinoceptor 5 [K05219]
* trpv1 (106525403): transient receptor potential cation channel subfamily V member 1 [K05222]
* gabra1 (106525515): gamma-aminobutyric acid receptor subunit alpha [K05175]
* gabrg2 (106525516): gamma-aminobutyric acid receptor subunit gamma [K05186]
* gabra6b (106525517): gamma-aminobutyric acid receptor subunit alpha-6 isoform X1 [K05175]
* gabrb2b (106525518): gamma-aminobutyric acid receptor subunit beta [K05181]
* ghsra (106525547): growth hormone secretagogue receptor type 1 [K04284]
* adora1b (106525561): adenosine receptor A1-like [K04265]
* cnr1 (106525684): cannabinoid receptor 1 [K04277]
* adm2a (106525778): adrenomedullin-2 [K25343]
* mtnr1aa (106525834): melatonin receptor type 1A [K04285]
* 106525874: metabotropic glutamate receptor 8-like [K04610]
* calcr (106525984): calcitonin receptor isoform X1 [K04576]
* 106526056: alpha-2B adrenergic receptor-like [K04139]
* kng1 (106526080): kininogen-like [K03898]
* smtla (106526269): growth hormone [K05438]
* 106526291: G-protein coupled receptor 35-like [K04276]
* 106526336: relaxin-3 receptor 1-like [K08397]
* 106526339: B2 bradykinin receptor-like [K03916]
* 106526341: B2 bradykinin receptor-like [K03916]
* ptafr (106526342): platelet-activating factor receptor [K04279]
* bdkrb1 (106526343): B2 bradykinin receptor-like [K03916]
* 106526361: B2 bradykinin receptor-like [K03916]
* paqr9 (106526475): membrane progestin receptor epsilon [K26170]
* cckb (106526478): cholecystokinin [K05226]
* chrnb1 (106526589): nicotinic acetylcholine receptor beta-1 [K04812]
* chrnb1l (106526597): nicotinic acetylcholine receptor beta-1 [K04812]
* 106526622: glutamate receptor, ionotropic kainate 3 [K05203]
* 106526660: glucagon receptor-like [K04583]
* gnrh1 (106526701): progonadoliberin-1 [K05252]
* npy8br (106526708): neuropeptide Y receptor type 1-like [K04204]
* 106526783: growth hormone secretagogue receptor type 1-like [K05266]
* 106526907: prostaglandin E2 receptor EP1 subtype-like isoform X1 [K04258]
* 106526914: neuropeptides capa receptor-like [K05052]
* vgf (106526974): neurosecretory protein VGF [K25695]
* si:dkey-6n21.13 (106526977): P2Y purinoceptor 3-like [K04271]
* chrng (106526989): nicotinic acetylcholine receptor gamma [K04818]
* grik2 (106526996): glutamate receptor ionotropic, kainate 2 [K05202]
* crfa4 (106527018): growth hormone receptor [K05080]
* 106527105: somatostatin receptor type 2-like [K04218]
* sstr2 (106527118): somatostatin receptor type 2 [K04218]
* htr2cl1 (106527196): 5-hydroxytryptamine receptor 2C-like [K04157]
* vipr2 (106527224): vasoactive intestinal polypeptide receptor 2 isoform X1 [K04590]
* 106527350: gamma-aminobutyric acid type B receptor subunit 2-like [K04615]
* chrm2a (106527427): muscarinic acetylcholine receptor M2-like [K04130]
* adora2aa (106527481): adenosine receptor A2a-like [K04266]
* p2rx4b (106527483): P2X purinoceptor 4 [K05218]
* gabra5 (106527515): gamma-aminobutyric acid receptor subunit alpha-5 [K05175]
* gabrg3 (106527516): gamma-aminobutyric acid receptor subunit gamma-3 [K05186]
* ednraa (106527550): endothelin-1 receptor [K04197]
* pmchl (106527637): pro-melanin-concentrating hormone [K05229]
* 106527716: metabotropic glutamate receptor 7-like [K04608]
* grin1b (106527817): glutamate receptor ionotropic, NMDA 1 [K05208]
* c5 (106527825): complement C5 isoform X1 [K03994]
* chrm4 (106527975): muscarinic acetylcholine receptor M4 [K04132]
* hcrt (106528068): orexin [K05246]
* gh1 (106528097): growth hormone [K05438]
* 106528103: corticotropin-releasing factor receptor 1-like [K04578]
* 106528106: corticotropin-releasing factor receptor 1-like [K04578]
* 106528270: neuromedin-U receptor 1-like [K05052]
* paqr6 (106528306): membrane progestin receptor delta [K26169]
* ghra (106528313): growth hormone receptor [K05080]
* spx (106528490): spexin [K25694]
* c3 (106528528): complement C3 [K03990]
* galr2b (106528541): galanin receptor type 2 [K04231]
* ltb4r (106528617): leukotriene B4 receptor 1-like isoform X1 [K04296]
* 106528622: leukotriene B4 receptor 1-like [K04297]
* grin3ba (106528733): glutamate receptor ionotropic, NMDA 3B [K05214]
* gabrp (106528875): gamma-aminobutyric acid receptor subunit pi [K05189]
* lhb (106528952): lutropin subunit beta [K08521]
* uts2r1 (106529067): urotensin-2 receptor-like [K04241]
* s1pr2 (106529128): sphingosine 1-phosphate receptor 2-like [K04292]
* npy2rl (106529239): neuropeptide Y receptor type 2-like [K04205]
* galr1a (106529264): galanin receptor type 1 [K04230]
* 106529327: nicotinic acetylcholine receptor alpha-6 [K04808]
* 106529328: gamma-aminobutyric acid receptor subunit rho [K05190]
* trhrb (106529401): thyrotropin-releasing hormone receptor [K04282]
* grin2da (106529429): glutamate receptor ionotropic, NMDA 2D [K05212]
* pth2ra (106529440): parathyroid hormone 2 receptor [K04586]
* lpar2a (106529464): lysophosphatidic acid receptor 2 [K04291]
* htr7c (106529513): 5-hydroxytryptamine receptor 7-like [K04163]
* glp2r (106529556): glucagon-like peptide 2 receptor [K04582]
* plg (106529618): plasminogen [K01315; EC 3.4.21.7]
* gcgra (106529678): glucagon receptor [K04583]
* 106529682: glutamate receptor, ionotropic kainate 4 [K05204]
* tac1 (106529757): protachykinin-1 [K05239]
* chrna1 (106529816): acetylcholine receptor subunit alpha [K04803]
* 106529821: glutamate receptor, ionotropic kainate 5 [K05205]
* 106529882: nicotinic acetylcholine receptor beta-3 [K04814]
* 106529890: nicotinic acetylcholine receptor beta-2 [K04813]
* chrnb2 (106529904): neuronal acetylcholine receptor subunit beta-2 [K04813]
* chrna3 (106529994): nicotinic acetylcholine receptor alpha-3 [K04805]
* chrnb4 (106529995): nicotinic acetylcholine receptor beta-4 [K04815]
* chrna5 (106530003): nicotinic acetylcholine receptor alpha-5 [K04807]
* 106530016: endothelin B receptor-like [K04198]
* prl (106530027): prolactin [K05439]
* ghrh (106530042): somatoliberin [K05260]
* drd2l (106530068): D(2) dopamine receptor A-like isoform X1 [K04145]
* edn1 (106530112): endothelin-1 [K16366]
* 106530160: trypsin-3-like [K01312; EC 3.4.21.4]
* s1pr3a (106530197): sphingosine 1-phosphate receptor 3-like [K04290]
* pmch (106530264): pro-melanin-concentrating hormone [K05229]
* ucn1 (106530340): urocortin [K23142]
* ghr (106530359): growth hormone receptor [K05080]
* 106530598: glutamate receptor 1 [K05197]
* 106530682: glycine receptor beta [K05196]
* 106530723: gamma-aminobutyric acid type B receptor subunit 1-like [K04615]
* 106530784: endothelin-2 [K16367]
* calca (106530864): calcitonin [K12332]
* drd4a (106530946): D(4) dopamine receptor [K04147]
* 106530962: trace amine-associated receptor 1-like [K05051]
* 106530963: trace amine-associated receptor 1-like [K05051]
* 106530964: trace amine-associated receptor 1-like [K05051]
* calcb (106531071): calcitonin gene-related peptide 2 isoform X1 [K12332]
* adma (106531093): ADM [K12333]
* rln3 (106531106): relaxin-3 [K22000]
* 106531197: arg8-vasotocin receptor-like [K04226]
* f2 (106531261): prothrombin [K01313; EC 3.4.21.5]
* npffr1l2 (106531301): neuropeptide FF receptor 1-like [K04240]
* gpr156 (106531318): probable G-protein coupled receptor 156 [K04617]
* 106531432: prepronociceptin [K25696]
* 106531496: neuropeptide FF receptor 2-like [K08375]
* 106531779: neuromedin B [K05223]
* sstr5 (106531783): somatostatin receptor type 5 [K04221]
* 106531851: nicotinic acetylcholine receptor delta [K04816]
* 106531852: nicotinic acetylcholine receptor delta [K04816]
* 106531877: vasopressin V2 receptor-like [K04228]
* 106531881: P2Y purinoceptor 1-like [K04270]
* 106532000: histamine H3 receptor-like [K04151]
* tacr1b (106532124): substance-P receptor-like [K04222]
* chrm3b (106532143): muscarinic acetylcholine receptor M3 [K04131]
* 106532226: glutamate receptor ionotropic, NMDA 3B [K05214]
* htr1ab (106532319): 5-hydroxytryptamine receptor 1A-beta-like [K04153]
* galr1b (106532478): galanin receptor type 1-like [K04230]
* 106532625: gamma-aminobutyric acid type B receptor subunit 1-like [K04615]
* 106532681: glutamate receptor delta-1 subunit [K05206]
* 106532688: trace amine-associated receptor 1-like [K05051]
* calcrla (106532711): calcitonin gene-related peptide type 1 receptor [K04577]
* avpr1a (106532751): vasopressin V1a receptor [K04226]
* 106532758: pituitary adenylate cyclase-activating polypeptide type I receptor-like [K04587]
* 106532763: pituitary adenylate cyclase-activating polypeptide type I receptor-like [K04589]
* glra1 (106532799): glycine receptor subunit alpha-1 [K05193]
* kiss1ra (106532877): G-protein coupled receptor 54 [K08374]
* cysltr1 (106532894): cysteinyl leukotriene receptor 1 [K04322]
* pgrmc1 (106532902): membrane-associated progesterone receptor component 1 [K17278]
* 106532976: trace amine-associated receptor 1-like [K05051]
* 106532977: trace amine-associated receptor 1-like [K05051]
* 106532978: trace amine-associated receptor 1-like [K05051]
* 106532979: trace amine-associated receptor 1-like [K05051]
* 106532988: neuropeptides B/W receptor type 2-like [K08377]
* 106533010: P2Y purinoceptor 1-like [K04270]
* 106533066: 5-hydroxytryptamine receptor 2A-like [K04157]
* rxfp3.3b (106533099): relaxin-3 receptor 1-like [K08397]
* crhr2 (106533190): corticotropin-releasing factor receptor 2 [K04579]
* pth1r (106533210): parathyroid hormone/parathyroid hormone-related peptide receptor [K04585]
* 106533220: metabotropic glutamate receptor 7-like [K04609]
* si:ch211-132p1.2 (106533300): proteinase-activated receptor 4-like [K04236]
* 106533311: thyroid hormone receptor alpha isoform X1 [K05547]
* 106533370: P2Y purinoceptor 14-like [K04299]
* 106533422: thyrotropin subunit beta [K05251]
* 106533438: P2Y purinoceptor 14-like [K04299]
* 106533439: P2Y purinoceptor 14-like [K04299]
* p2rx3b (106533595): P2X purinoceptor 3 isoform X1 [K05217]
* 106533623: thyroid hormone receptor beta-like isoform X1 [K08362]
* 106533649: nicotinic acetylcholine receptor alpha-10 [K04811]
* trhr2 (106533733): thyrotropin-releasing hormone receptor-like [K04282]
* 106533737: glutamate receptor ionotropic, NMDA 1 [K05208]
* 106533812: gamma-aminobutyric acid receptor subunit beta [K05181]
* 106533813: gamma-aminobutyric acid receptor subunit alpha [K05175]
* 106533860: preproneuropeptide B [K05267]
* 106533890: gamma-aminobutyric acid receptor subunit rho [K05190]
* 106533937: somatostatin [K05237]
* p2ry1 (106534010): P2Y purinoceptor 1 [K04270]
* s1pr3b (106534011): sphingosine 1-phosphate receptor 3-like [K04290]
* 106534078: proteinase-activated receptor 3-like [K04235]
* 106534179: somatostatin receptor type 5-like [K04221]
* 106534197: somatostatin [K05237]
* 106534210: histamine H3 receptor-like [K04151]
* 106534216: corticotropin-releasing hormone [K05256]
* 106534281: cholecystokinin receptor type A-like [K04194]
* 106534318: glutamate receptor ionotropic, NMDA 2B [K05210]
* 106534339: trace amine-associated receptor 13c-like [K05051]
* 106534341: trace amine-associated receptor 13c-like [K05051]
* 106534342: trace amine-associated receptor 7a-like [K05051]
* 106534343: trace amine-associated receptor 7h-like [K05051]
* 106534344: trace amine-associated receptor 1-like [K05051]
* 106534370: gamma-aminobutyric acid receptor subunit rho [K05190]
* 106534374: P2Y purinoceptor 1-like [K04270]
* 106534412: glucocorticoid receptor-like [K05771]
* nmu (106534463): neuromedin-U [K05249]
* 106534512: muscarinic acetylcholine receptor M4-like [K04132]
* 106534549: trace amine-associated receptor 4-like [K05051]
* npb (106534569): neuropeptide B [K05267]
* 106534610: endothelin-2 [K16367]
* 106534697: trace amine-associated receptor 1-like [K05051]
* 106534975: glutamate receptor, ionotropic kainate 5 [K05205]
* 106534995: glycoprotein hormone beta-5 [K25484]
* 106535154: thyroid hormone receptor alpha-B-like [K05547]
* pth1a (106535161): parathyroid hormone [K05261]
* 106535232: alpha-2C adrenergic receptor-like [K04140]
* 106535306: trace amine-associated receptor 13c-like [K05051]
* 106535356: nicotinic acetylcholine receptor alpha-7 [K04809]
* 106535357: nicotinic acetylcholine receptor alpha-7 [K04809]
* 106535363: proteinase-activated receptor 2-like [K04234]
* 106535367: proteinase-activated receptor 2-like [K04234]
* hrh2b (106535581): histamine H2 receptor-like [K04150]
* 106535628: glutamate receptor, ionotropic kainate 2 [K05202]
* 106535714: thyroid hormone receptor alpha-like [K05547]
* 106535715: gamma-aminobutyric acid receptor subunit rho [K05190]
* 106535720: proopiomelanocortin [K05228]
* 106535847: glutamate receptor, ionotropic kainate 2 [K05202]
* prlhr2a (106536361): prolactin-releasing peptide receptor-like [K04314]
* 106536457: alpha-1A adrenergic receptor-like [K04135]
* 106536458: somatostatin receptor type 5-like [K04219]
* 106536464: glucagon [K05259]
* 106536518: metabotropic glutamate receptor 7-like [K04609]
* 106536564: gonadotropin-releasing hormone II receptor-like [K04280]
* 106536751: pituitary adenylate cyclase-activating polypeptide type I receptor-like [K04587]
* htr4 (106536772): 5-hydroxytryptamine receptor 4 [K04160]
* 106536846: relaxin receptor 2-like [K04307]
* oprm1 (106536872): delta-type opioid receptor-like [K04215]
* agtr2 (106536877): type-2 angiotensin II receptor-like [K04167]
* 106536887: lysophosphatidic acid receptor 6-like [K04273]
* gabrp (106536889): gamma-aminobutyric acid receptor subunit pi [K05189]
* 106537145: trypsin-3-like [K01312; EC 3.4.21.4]
* 106537302: glutamate receptor 3 [K05199]
* s1pr4 (106537314): sphingosine 1-phosphate receptor 4 [K04293]
* nmur1a (106537355): neuromedin-U receptor 1 [K05052]

## Compounds on the reference map, across all species
ATP; ADP; UDP; L-Glutamate; Glycine; L-Aspartate; UTP; beta-Alanine; Adenosine; Taurine; 4-Aminobutanoate; Histamine; Tryptamine; Progesterone; Tyramine; L-Cysteate; L-Noradrenaline; Prostaglandin E2; Prostaglandin F2alpha; 1-Acyl-sn-glycerol 3-phosphate; Prostaglandin D2; Cortisol; Serotonin; L-Adrenaline; Sphinganine 1-phosphate; Prostaglandin I2; Morphine; Melatonin; Thyroxine; Acetylcholine; Leukotriene B4; Leukotriene C4; Thromboxane A2; Triiodothyronine; Dopamine; Octopamine; 2-Acetyl-1-alkyl-sn-glycero-3-phosphocholine; Porphyrin; Leukotriene D4; Leukotriene E4; Sphingosine 1-phosphate; Lipoxin A4; Calcitonin; Anandamide; N-Acetylaspartylglutamate; N-Arachidonyldopamine; N-Oleoyldopamine; 2-Arachidonoylglycerol; Endomorphin-1; Endomorphin-2; Bombesin; L-Homocysteic acid; Palmitoylethanolamide

Name of this pathway: Neuroactive ligand-receptor interaction - Austrofundulus limnaeus (annual killifish)
KEGG pathway alim04080
